IMP biosynthesis via salvage pathway in Fusarium floridanum

Class: Purine metabolism. Proteins placed by automatic annotation (unreviewed entries).

Other members. Genes: CEP51_013813 (A0A428Q4E5)
